Organism: Rhizobium grahamii CCGE 502. Proteins placed by automatic annotation (unreviewed entries).

Sub-pathway: betaine from betaine aldehyde
Step 1 of 1: betaine-aldehyde dehydrogenase (EC 1.2.1.8). Genes: betB (RGCCGE502_05285, S3HNJ5)
  betaine aldehyde + NAD(+) + H2O = glycine betaine + NADH + 2 H(+) [RHEA:15305]
Step 1 of 1: betaine-aldehyde dehydrogenase (EC 1.2.1.8); choline dehydrogenase (EC 1.1.99.1). Genes: betA (RGCCGE502_05280, S3HLU8)
  betaine aldehyde + NAD(+) + H2O = glycine betaine + NADH + 2 H(+) [RHEA:15305]
  choline + A = betaine aldehyde + AH2 [RHEA:17433]

Not placed at a step:
Other members. Genes: betI (RGCCGE502_05290, S3I321)

Pathway: betaine biosynthesis via choline pathway (amine and polyamine biosynthesis) in Rhizobium grahamii CCGE 502.
